Organism: Zea mays Oh7B
Source: MaizeGDB_E2P2_Oh7B E2P2 pathway table (computationally predicted pathway/genome database)

Reactions in order:
1. myricetin + UDP-α-D-glucose => myricetin 3-O-β-D-glucoside + UDP (EC 2.4.1.91)
   enzyme: flavonol 3-O-glucosyltransferase, encoded by Zm00038ab059400, Zm00038ab059430, Zm00038ab070020, Zm00038ab072600, Zm00038ab078730, Zm00038ab100630, Zm00038ab101160, Zm00038ab101180, Zm00038ab111010, Zm00038ab111020, Zm00038ab202290, Zm00038ab245310, Zm00038ab250710, Zm00038ab250720, Zm00038ab250730, Zm00038ab252930, Zm00038ab311470, Zm00038ab311480, Zm00038ab402710, Zm00038ab402720, Zm00038ab402780, Zm00038ab443060
2. myricetin 3-O-β-D-glucoside + UDP-α-D-glucose => myricetin 3-O-gentiobioside + UDP + H+ (EC 2.4.1)
   no enzyme is linked to this step in the database

Genes (22): Zm00038ab059400, Zm00038ab059430, Zm00038ab070020, Zm00038ab072600, Zm00038ab078730, Zm00038ab100630, Zm00038ab101160, Zm00038ab101180, Zm00038ab111010, Zm00038ab111020, Zm00038ab202290, Zm00038ab245310, Zm00038ab250710, Zm00038ab250720, Zm00038ab250730, Zm00038ab252930, Zm00038ab311470, Zm00038ab311480, Zm00038ab402710, Zm00038ab402720, Zm00038ab402780, Zm00038ab443060

This is the pathway myricetin gentiobioside biosynthesis

Identifier: PWY-7140
Pathway class: Flavonol Biosynthesis
Linked pathways: myricetin -> syringetin biosynthesis
Evidence in the reference record: computational

Summary (from the reference record of this pathway):
Myricetin and its glycosides belong to the subclass of flavonols, which constitute one of the largest groups within the flavonoids and stand out because of the magnitude of modifications on the flavonol core [PMID 17587669] [PMID 16137727]. Glucosylation is an important and regular modification reaction in plant metabolism. The attachment of sugar molecules enables several strategies; it is protective, stabilizing and adds properties such as solubility for transport of molecules tolerance [PMID 10973093]. Flavonols inclusive myricetin and its glucosides are wide spread in the plant kingdom (e.g. [PMID 22279376]) and have a variety of useful pharmacological properties. Myricetin prevents aggregation of amyloids which cause Alzheimer's disease [PMID 22961751] [PMID 22995388] and show antiviral, antibacterial, antiprotozoal, hypoglycemic, anticancer and diuretic activity [PMID 22279376] [PMID 22195992]. Flavonol glucosides, inclusive myricetin glucosides, are involved in flower coloration [PMID 22485167], hence playing a part in developmental processes in plants. Myricetin 3-O-glucosyltransferases [PMID 19733370] and myricetin 3-O-glucoside 1,6-glucosyltransferases [PMID 19561332] [PMID 17940060] are the enzymes catalyzing the formation of myricetin 3-O-gentiobioside via myricetin 3-O-glucoside. Although the glucosyltransferases serve a broader spectrum of flavonoids and phenolics (for example see quercetin gentiotetraside biosynthesis, kaempferol gentiobioside biosynthesis) the observed strict regiospecificity of the glucosyltransferases towards their potential substrates emphasizes a strong preference of flavonoles over other flavonoids or phenolics. The occurrence and physiological role of the various flavonol gentiobiosides remains to be shown.
